Organism: Streptomyces venezuelae. Proteins placed by automatic annotation (unreviewed entries).

Sub-pathway: L-cysteine from L-homocysteine and L-serine
Step 1 of 2: cystathionine beta-synthase (EC 4.2.1.22). Genes: CbsSV (Q9EYM7), DEJ47_15405 (A0A5P2BC50)
  L-homocysteine + L-serine = L,L-cystathionine + H2O [RHEA:10112]

Pathway: L-cysteine biosynthesis (amino-acid biosynthesis) in Streptomyces venezuelae.
